RNA processing > RNA surveillance > exosome complex > EXO9 core complex > component RRP42
Oryza alta, MapMan bin assignment (PLAZA 5.0)

Identifier: 16.4.1.1.3
Parent bin: RNA processing > RNA surveillance > exosome complex > EXO9 core complex

Genes assigned to this bin (2):
- GWHGAZTO014463
- GWHGAZTO066348
